One subsystem of EMBL GEMs Streptomyces acidiscabies 84 104, a genome-scale metabolic model of Streptomyces acidiscabies 84 104: 13 reactions and 9 genes.
The model file names no subsystems; reactions are grouped by the subsystem or pathway that their identifiers have in BiGG, VMH, KEGG or MetaCyc, so a group may be only a fragment of its pathway.

- H+ + Nicotinamide adenine dinucleotide phosphate - reduced + O2 + Palmitoyl-CoA (n-C16:0CoA) => 2 H2O + Hexadecenoyl-CoA (n-C16:1CoA) + Nicotinamide adenine dinucleotide phosphate in the cytosol. Palmitoyl CoA desaturase  n C160CoA   n C161CoA (EC 1.14.19.1), encoded by ACSCB5_RS45570.
- H+ + Nicotinamide adenine dinucleotide phosphate - reduced + O2 + Stearoyl-CoA (n-C18:0CoA) => 2 H2O + Nicotinamide adenine dinucleotide phosphate + Octadecenoyl-CoA (n-C18:1CoA) in the cytosol. Stearoyl CoA desaturase  n C180CoA   n C181CoA (EC 1.14.19.1), encoded by ACSCB5_RS01785.
- ATP + 9 Coenzyme A + 7 Flavin adenine dinucleotide oxidized + 8 H2O + 8 Nicotinamide adenine dinucleotide + Octadecenoate (n-C18:1) => 9 Acetyl-CoA + AMP + 7 Flavin adenine dinucleotide reduced + 8 H+ + 8 Nicotinamide adenine dinucleotide - reduced + Diphosphate in the cytosol. FAO10, encoded by ACSCB5_RS22490 and ACSCB5_RS01735 and ACSCB5_RS01730 and WP_029183794.1.
- ATP + 8 Coenzyme A + 6 Flavin adenine dinucleotide oxidized + 7 H2O + Hexadecenoate (n-C16:1) + 7 Nicotinamide adenine dinucleotide => 8 Acetyl-CoA + AMP + 6 Flavin adenine dinucleotide reduced + 7 H+ + 7 Nicotinamide adenine dinucleotide - reduced + Diphosphate in the cytosol. FAO11, encoded by ACSCB5_RS22490 and ACSCB5_RS01735 and ACSCB5_RS01730 and WP_029183794.1.
- Dodecanoate (n-C12:0) + 3 H+ + Malonyl-CoA + 2 Nicotinamide adenine dinucleotide phosphate - reduced => CO2 + Coenzyme A + H2O + 2 Nicotinamide adenine dinucleotide phosphate + Tetradecanoate (n-C14:0) in the cytosol. Fatty acid synthase  n C140 (EC 2.3.1.85), encoded by ACSCB5_RS17540.
- ATP + 7 Coenzyme A + 6 Flavin adenine dinucleotide oxidized + 6 H2O + 6 Nicotinamide adenine dinucleotide + Tetradecanoate (n-C14:0) => 7 Acetyl-CoA + AMP + 6 Flavin adenine dinucleotide reduced + 6 H+ + 6 Nicotinamide adenine dinucleotide - reduced + Diphosphate in the cytosol. Fatty acid oxidation (tetradecanoate), encoded by ACSCB5_RS22490 and ACSCB5_RS01735 and ACSCB5_RS01730 and WP_029183794.1.
- H+ + Malonyl-CoA => Acetyl-CoA + CO2 in the cytosol. Malonyl-CoA Decarboxylase cytoplasmic (EC 4.1.1.9), encoded by WP_010358929.1.
- H2O + Phosphatidyl 1D myo inositol => 1,2-Diacyl-sn-glycerol (dihexadecanoyl, n-C16:0) + H+ + 1D-myo-Inositol 1-phosphate in the cytosol. PLCD, encoded by ACSCB5_RS01905.
- H2O + Phosphatidylethanolamine (dihexadecanoyl, n-C16:0) => 2-Acyl-sn-glycero-3-phosphoethanolamine (n-C16:0) + H+ + Hexadecanoate (n-C16:0) in the cytosol. PLIPA1E160 (EC 3.1.1.32), no gene assigned.
- ATP + 8 Coenzyme A + 7 Flavin adenine dinucleotide oxidized + 7 H2O + Hexadecanoate (n-C16:0) + 7 Nicotinamide adenine dinucleotide => 8 Acetyl-CoA + AMP + 7 Flavin adenine dinucleotide reduced + 7 H+ + 7 Nicotinamide adenine dinucleotide - reduced + Diphosphate in the cytosol. Fatty acid oxidation (n-C16:0), encoded by ACSCB5_RS22490 and ACSCB5_RS01735 and ACSCB5_RS01730 and WP_029183794.1.
- H2O + Phosphatidylethanolamine (dioctadecanoyl, n-C18:0) => 2-Acyl-sn-glycero-3-phosphoethanolamine (n-C18:0) + H+ + Octadecanoate (n-C18:0) in the cytosol. PLIPA1E180 (EC 3.1.1.32), no gene assigned.
- ATP + 9 Coenzyme A + 8 Flavin adenine dinucleotide oxidized + 8 H2O + 8 Nicotinamide adenine dinucleotide + Octadecanoate (n-C18:0) => 9 Acetyl-CoA + AMP + 8 Flavin adenine dinucleotide reduced + 8 H+ + 8 Nicotinamide adenine dinucleotide - reduced + Diphosphate in the cytosol. Fatty acid oxidation (octadecanoate), encoded by ACSCB5_RS22490 and ACSCB5_RS01735 and ACSCB5_RS01730 and WP_029183794.1.
- 3 H+ + Malonyl-CoA + 2 Nicotinamide adenine dinucleotide phosphate - reduced + Octadecanoate (n-C18:0) => CO2 + Coenzyme A + H2O + 2 Nicotinamide adenine dinucleotide phosphate + Arachidic acid in the cytosol. FAS200, no gene assigned.

Genes: ACSCB5_RS45570, ACSCB5_RS01785, ACSCB5_RS22490, ACSCB5_RS01735, ACSCB5_RS01730, WP_029183794.1, ACSCB5_RS17540, WP_010358929.1, ACSCB5_RS01905

Subsystem: Fatty Acid Metabolism